Riboflavin biosynthesis in Methanobrevibacter olleyae

Class: Cofactor biosynthesis. Proteins placed by automatic annotation (unreviewed entries).

Sub-pathway: 2-hydroxy-3-oxobutyl phosphate from D-ribulose 5-phosphate
Step 1 of 1: 3,4-dihydroxy-2-butanone-4-phosphate synthase (EC 4.1.99.12). Genes: ribB (YLM1_1576, A0A126R1G9)
  D-ribulose 5-phosphate = (2S)-2-hydroxy-3-oxobutyl phosphate + formate + H(+) [RHEA:18457]

Sub-pathway: riboflavin from 2-hydroxy-3-oxobutyl phosphate and 5-amino-6-(D-ribitylamino)uracil
Step 1 of 2: 6,7-dimethyl-8-ribityllumazine synthase (EC 2.5.1.78). Genes: ribH (YLM1_1570, A0A126R3A2)
  (2S)-2-hydroxy-3-oxobutyl phosphate + 5-amino-6-(D-ribitylamino)uracil = 6,7-dimethyl-8-(1-D-ribityl)lumazine + phosphate + 2 H2O + H(+) [RHEA:26152]
Step 2 of 2: riboflavin synthase (EC 2.5.1.9). Genes: YLM1_0618 (A0A126R0M9)
  2 6,7-dimethyl-8-(1-D-ribityl)lumazine + H(+) = 5-amino-6-(D-ribitylamino)uracil + riboflavin [RHEA:20772]

Not placed at a step:
Member: 2,5-diamino-6-(ribosylamino)-4(3H)-pyrimidinone 5'-phosphate reductase (EC 1.1.1.302). Genes: YLM1_0551 (A0A126QZ46)
  2,5-diamino-6-(1-D-ribitylamino)pyrimidin-4(3H)-one 5'-phosphate + NAD(+) = 2,5-diamino-6-(1-D-ribosylamino)pyrimidin-4(3H)-one 5'-phosphate + NADH + H(+) [RHEA:27274]
  2,5-diamino-6-(1-D-ribitylamino)pyrimidin-4(3H)-one 5'-phosphate + NADP(+) = 2,5-diamino-6-(1-D-ribosylamino)pyrimidin-4(3H)-one 5'-phosphate + NADPH + H(+) [RHEA:27278]
Member: 2-amino-5-formylamino-6-ribosylaminopyrimidin-4(3H)-one 5'-monophosphate deformylase (EC 3.5.1.102). Genes: arfB (YLM1_0795, A0A126QZV7)
  2-amino-5-formylamino-6-(5-phospho-D-ribosylamino)pyrimidin-4(3H)-one + H2O = 2,5-diamino-6-(1-D-ribosylamino)pyrimidin-4(3H)-one 5'-phosphate + formate + H(+) [RHEA:27282]
